Organism: Parasteatoda tepidariorum. Proteins placed by automatic annotation (unreviewed entries).

Sub-pathway: selenocysteinyl-tRNA(Sec) from L-seryl-tRNA(Sec) (archaeal/eukaryal route)
Step 2 of 2: O-phospho-L-seryl-tRNA(Sec):L-selenocysteinyl-tRNA synthase (EC 2.9.1.2). Genes: A0A2L2YPU4
  O-phospho-L-seryl-tRNA(Sec) + selenophosphate + H2O = L-selenocysteinyl-tRNA(Sec) + 2 phosphate [RHEA:25041]

Pathway: selenocysteinyl-tRNA(Sec) biosynthesis (aminoacyl-trna biosynthesis) in Parasteatoda tepidariorum.
